O-Antigen nucleotide sugar biosynthesis - Candidatus Njordibacter sp. Uisw_002
KEGG pathway njo00541
Organism: Candidatus Njordibacter sp. Uisw_002 (Prokaryotes > Bacteria > other Gammaproteobacteria > Njordibacter)
Derived from the reference map by orthology, which does not show that the pathway is active here.
Only part of this genome's gene assignments is listed here.
Class: Metabolism > Glycan biosynthesis and metabolism

CMP-KDO biosynthesis, ribulose-5P => CMP-KDO (module M00063, complete in this genome)
1) D-Ribulose 5-phosphate <=> D-Arabinose 5-phosphate. D-Arabinose 5-phosphate <=> D-Ribulose 5-phosphate (R01530, EC 5.3.1.13). Catalysed by arabinose-5-phosphate isomerase: ABXT42_03210.
2) D-Arabinose 5-phosphate => 3-Deoxy-D-manno-octulosonate 8-phosphate. 3-Deoxy-D-manno-octulosonate 8-phosphate + Orthophosphate <=> Phosphoenolpyruvate + D-Arabinose 5-phosphate + H2O (R03254, EC 2.5.1.55). Catalysed by 2-dehydro-3-deoxyphosphooctonate aldolase (KDO 8-P synthase): kdsA (ABXT42_03510).
3) 3-Deoxy-D-manno-octulosonate 8-phosphate => 3-Deoxy-D-manno-octulosonate. 3-Deoxy-D-manno-octulosonate 8-phosphate + H2O <=> 3-Deoxy-D-manno-octulosonate + Orthophosphate (R03350, EC 3.1.3.45). Catalysed by 3-deoxy-D-manno-octulosonate 8-phosphate phosphatase (KDO 8-P phosphatase): kdsC (ABXT42_03205).
4) 3-Deoxy-D-manno-octulosonate => CMP-3-deoxy-D-manno-octulosonate. CTP + 3-Deoxy-D-manno-octulosonate <=> Diphosphate + CMP-3-deoxy-D-manno-octulosonate (R03351, EC 2.7.7.38). Catalysed by 3-deoxy-manno-octulosonate cytidylyltransferase (CMP-KDO synthetase): kdsB (ABXT42_05290).

dTDP-L-Rha biosynthesis, Glc-1P => dTDP-L-Rha (module M00793, complete in this genome)
1) D-Glucose 1-phosphate => dTDP-glucose. dTTP + D-Glucose 1-phosphate <=> Diphosphate + dTDP-glucose (R02328, EC 2.7.7.24). Catalysed by glucose-1-phosphate thymidylyltransferase: rfbA (ABXT42_08460).
2) dTDP-glucose => dTDP-4-oxo-6-deoxy-D-glucose. dTDP-glucose <=> dTDP-4-oxo-6-deoxy-D-glucose + H2O (R06513, EC 4.2.1.46). Catalysed by dTDP-glucose 4,6-dehydratase: rfbB (ABXT42_08465).
3) dTDP-4-oxo-6-deoxy-D-glucose <=> dTDP-4-dehydro-beta-L-rhamnose (R06514, EC 5.1.3.13). Catalysed by dTDP-4-dehydrorhamnose 3,5-epimerase: rfbC (ABXT42_08455).
4) dTDP-4-dehydro-beta-L-rhamnose => dTDP-L-rhamnose. dTDP-L-rhamnose + NADP+ <=> dTDP-4-dehydro-beta-L-rhamnose + NADPH + H+ (R02777, EC 1.1.1.133). Catalysed by dTDP-4-dehydrorhamnose reductase: rfbD (ABXT42_01935), rfbD (ABXT42_08450).

UDP-L-FucNAc biosynthesis, UDP-GlcNAc => UDP-L-FucNAc (module M00923, complete in this genome)
1) UDP-N-acetyl-alpha-D-glucosamine => UDP-2-acetamido-2,6-dideoxy-beta-L-arabino-hexos-4-ulose. UDP-N-acetyl-alpha-D-glucosamine <=> UDP-2-acetamido-2,6-dideoxy-beta-L-arabino-hexos-4-ulose + H2O (R09697, EC 4.2.1.115). Catalysed by UDP-N-acetylglucosamine 4,6-dehydratase: ABXT42_08485.
2) UDP-2-acetamido-2,6-dideoxy-beta-L-arabino-hexos-4-ulose <=> UDP-2-acetamido-2,6-dideoxy-beta-L-lyxo-4-hexulose (R12553, EC 1.1.1.367). Catalysed by UDP-2-acetamido-2,6-beta-L-arabino-hexul-4-ose reductase: ABXT42_08480.
3) UDP-2-acetamido-2,6-dideoxy-beta-L-lyxo-4-hexulose => UDP-2-acetamido-2,6-dideoxy-beta-L-talose. UDP-2-acetamido-2,6-dideoxy-beta-L-lyxo-4-hexulose + NADPH + H+ <=> UDP-2-acetamido-2,6-dideoxy-beta-L-talose + NADP+ (R12552, EC 1.1.1.367). Catalysed by UDP-2-acetamido-2,6-beta-L-arabino-hexul-4-ose reductase: ABXT42_08480.
4) UDP-2-acetamido-2,6-dideoxy-beta-L-talose <=> UDP-N-acetyl-beta-L-fucosamine (R10676, EC 5.1.3.28). Catalysed by UDP-N-acetyl-L-fucosamine synthase: wecB (ABXT42_08440).

GDP-L-Fuc biosynthesis, GDP-Man => GDP-L-Fuc (module M01016, complete in this genome)
1) GDP-mannose => GDP-4-dehydro-6-deoxy-D-mannose. GDP-mannose <=> GDP-4-dehydro-6-deoxy-D-mannose + H2O (R00888, EC 4.2.1.47). Catalysed by GDPmannose 4,6-dehydratase: gmd (ABXT42_08380).
2) GDP-4-dehydro-6-deoxy-D-mannose => GDP-L-fucose. GDP-L-fucose + NADP+ <=> GDP-4-dehydro-6-deoxy-D-mannose + NADPH + H+ (R05692, EC 1.1.1.271). Catalysed by GDP-L-fucose synthase: ABXT42_08375.

Further reactions
  UDP-N-acetyl-alpha-D-glucosamine => UDP-2-acetamido-4-dehydro-2,6-dideoxyglucose. UDP-N-acetyl-alpha-D-glucosamine <=> UDP-2-acetamido-4-dehydro-2,6-dideoxyglucose + H2O (R10266, EC 4.2.1.135). Catalysed by UDP-N-acetylglucosamine 4,6-dehydratase: ABXT42_08410.
  UDP-glucose => UDP-glucuronate. UDP-glucose + H2O + 2 NAD+ <=> UDP-glucuronate + 2 NADH + 2 H+ (R00286, EC 1.1.1.22). Catalysed by UDPglucose 6-dehydrogenase: ABXT42_08555.
  Sedoheptulose 7-phosphate <=> D-glycero-beta-D-manno-Heptose 7-phosphate (R05645, EC 5.3.1.28). Catalysed by D-sedoheptulose 7-phosphate isomerase: ABXT42_03330.
  Sedoheptulose 7-phosphate <=> D-glycero-alpha-D-manno-Heptose 7-phosphate (R09769, EC 5.3.1.28). Catalysed by D-sedoheptulose 7-phosphate isomerase: ABXT42_03330.
  D-Mannose 1-phosphate <=> GDP-mannose. GTP + D-Mannose 1-phosphate <=> Diphosphate + GDP-mannose (R00885, EC 2.7.7.13). Catalysed by mannose-1-phosphate guanylyltransferase: ABXT42_08370.
  D-Glucose 1-phosphate <=> UDP-glucose. UTP + D-Glucose 1-phosphate <=> Diphosphate + UDP-glucose (R00289, EC 2.7.7.9). Catalysed by UTP--glucose-1-phosphate uridylyltransferase: ABXT42_08565.
  N-Acetyl-alpha-D-glucosamine 1-phosphate => UDP-N-acetyl-alpha-D-glucosamine. UTP + N-Acetyl-alpha-D-glucosamine 1-phosphate <=> Diphosphate + UDP-N-acetyl-alpha-D-glucosamine (R00416, EC 2.7.7.23). Catalysed by bifunctional UDP-N-acetylglucosamine pyrophosphorylase / glucosamine-1-phosphate N-acetyltransferase: glmU (ABXT42_11625).

Modules complete in this genome
  CMP-KDO biosynthesis, ribulose-5P => CMP-KDO (M00063)
  dTDP-L-Rha biosynthesis, Glc-1P => dTDP-L-Rha (M00793)
  UDP-L-FucNAc biosynthesis, UDP-GlcNAc => UDP-L-FucNAc (M00923)
  GDP-L-Fuc biosynthesis, GDP-Man => GDP-L-Fuc (M01016)
